AGORA2 Bifidobacterium thermophilum RBL67: Valine, leucine, and isoleucine metabolism
Organism: Bifidobacterium thermophilum RBL67
23 reactions and 13 genes.

1. dihydroxy-acid dehydratase (2,3-dihydroxy-3-methylbutanoate), EC 4.2.1.9
   (R)-2,3-Dihydroxy-3-methylbutanoate -> 3-methyl-2-oxobutanoate + H2O  (cytosol)
   Genes: 1254439.12.1155.peg

2. 3-methyl-2-oxobutanoate synthase, EC 2.3.3.13, 4.1.3.12
   3-Carboxy-3-hydroxy-4-methylpentanoate + CoA + H+ <-> 3-methyl-2-oxobutanoate + Acetyl-CoA + H2O  (cytosol)
   Genes: 1254439.12.1627.peg

3. Valine Transaminase, EC 2.6.1.42, 2.6.1.6
   2-Oxoglutarate + L-valine <-> 3-methyl-2-oxobutanoate + L-glutamate  (cytosol)
   Genes: 1254439.12.982_18.peg

4. Valine-pyruvate aminotransferase, reversible, EC 2.6.1.66
   Pyruvate + L-valine <-> 3-methyl-2-oxobutanoate + L-alanine  (cytosol)
   Genes: 1254439.12.1299.peg

5. Isoleucine Transaminase, EC 2.6.1.42
   2-Oxoglutarate + L-isoleucine <-> 3-methyl-2-oxopentanoate + L-glutamate  (cytosol)
   Genes: 1254439.12.982_18.peg

6. 2-oxoisovalerate dehydrogenase (acylating; 3-methyl-2-oxopentanoate), EC 1.2.1.25
   3-methyl-2-oxopentanoate + CoA + NAD+ -> 2-methylbutanoyl-CoA(4-) + CO2 + NADH  (cytosol)

7. Leucine Transaminase, EC 2.6.1.42, 2.6.1.6, 2.6.1.67
   2-Oxoglutarate + L-leucine <-> 4-methyl-2-oxopentanoate + L-glutamate  (cytosol)
   Genes: 1254439.12.982_18.peg

8. 2-oxoisovalerate dehydrogenase (acylating; 4-methyl-2-oxopentaoate), EC 1.2.1.25
   4-methyl-2-oxopentanoate + CoA + NAD+ <-> CO2 + Isovaleryl-CoA + NADH  (cytosol)

9. (2R,3S)-3-methylmalate:NAD+ oxidoreductase
   D-erythro-3-Methylmalate + NAD+ -> 2-Oxobutanoate + CO2 + NADH  (cytosol)
   Genes: 1254439.12.427.peg

10. (S)-2-Aceto-2-hydroxybutanoate pyruvate-lyase (carboxylating), EC 2.2.1.6
   2-Oxobutanoate + Hydroxy ethyl Thiamin diphosphate <-> (S)-2-Aceto-2-hydroxybutanoate + Thiamine diphosphate  (cytosol)
   Genes: 1254439.12.305_7.peg or 1254439.12.306_6.peg

11. (S)-2-Aceto-2-hydroxybutanoate isomerase, EC 1.1.1.86, 5.4.99.3
   (S)-2-Aceto-2-hydroxybutanoate <-> (R)-3-Hydroxy-3-methyl-2-oxopentanoate  (cytosol)
   Genes: g.31452.CDS.459 or g.31452.CDS.459

12. (R)-2,3-Dihydroxy-3-methylpentanoate:NADP+ oxidoreductase, EC 1.1.1.86
   (R)-2,3-Dihydroxy-3-methylpentanoate + NADP+ <-> (R)-3-Hydroxy-3-methyl-2-oxopentanoate + H+ + NADPH  (cytosol)
   Genes: g.31452.CDS.459 or g.31452.CDS.459

13. ketol-acid reductoisomerase (2-Acetolactate), EC 1.1.1.86
   (S)-2-Aceto-2-hydroxybutanoate + H+ + NADPH <-> (R)-2,3-Dihydroxy-3-methylpentanoate + NADP+  (cytosol)
   Genes: 1254439.12.118.peg

14. Dihydroxy-acid dehydratase (2,3-dihydroxy-3-methylpentanoate), EC 4.2.1.9
   (R)-2,3-Dihydroxy-3-methylpentanoate -> 3-methyl-2-oxopentanoate + H2O  (cytosol)
   Genes: 1254439.12.1155.peg

15. pyruvatethiamin diphosphate acetaldehydetransferase, EC 2.2.1.6
   H+ + Pyruvate + Thiamine diphosphate -> CO2 + Hydroxy ethyl Thiamin diphosphate  (cytosol)
   Genes: 1254439.12.peg.305 or 1254439.12.peg.306

16. 2-Acetolactate pyruvate-lyase (carboxylating), EC 2.2.1.6
   (S)-2-Acetolactate + Thiamine diphosphate <-> Hydroxy ethyl Thiamin diphosphate + Pyruvate  (cytosol)
   Genes: 1254439.12.305_7.peg or 1254439.12.306_6.peg

17. 3-isopropylmalate dehydrogenase (EC 1.1.1.85)
   3-Carboxy-2-hydroxy-4-methylpentanoate + NAD+ <-> 3-Carboxy-4-methyl-2-oxopentanoate + H+ + NADH  (cytosol)
   Genes: 1254439.12.427.peg

18. 2-Oxo-4-methyl-3-carboxypentanoate decarboxylation, EC 1.1.1.85
   3-Carboxy-4-methyl-2-oxopentanoate + H+ -> 4-methyl-2-oxopentanoate + CO2  (cytosol)

19. 3-isopropylmalate dehydratase, EC 4.2.1.33
   3-Carboxy-2-hydroxy-4-methylpentanoate <-> 2-Isopropylmaleate + H2O  (cytosol)
   Genes: 1254439.12.263_15.peg or 1254439.12.264_16.peg

20. 2-isopropylmalate hydratase, EC 4.2.1.33
   2-Isopropylmaleate + H2O <-> 3-Carboxy-3-hydroxy-4-methylpentanoate  (cytosol)
   Genes: 1254439.12.263_15.peg or 1254439.12.264_16.peg

21. ketol-acid reductoisomerase (2,3-dihydroxy-3-methylbutanoate), EC 1.1.1.86
   (R)-2,3-Dihydroxy-3-methylbutanoate + NADP+ <-> (S)-2-Acetolactate + H+ + NADPH  (cytosol)
   Genes: 1254439.12.118.peg

22. (S)-2-Acetolactate isomerase, EC 5.4.99.3, 1.1.1.86
   (S)-2-Acetolactate <-> 2-Oxo-3-hydroxyisovalerate  (cytosol)
   Genes: 1254439.12.118.peg

23. ketol-acid reductoisomerase (2,3-dihydroxy-3-methylbutanoate), EC 1.1.1.86
   (R)-2,3-Dihydroxy-3-methylbutanoate + NADP+ <-> 2-Oxo-3-hydroxyisovalerate + H+ + NADPH  (cytosol)
   Genes: 1254439.12.118.peg

Genes: g.31452.CDS.459, 1254439.12.1627.peg, 1254439.12.305_7.peg, 1254439.12.306_6.peg, 1254439.12.peg.305, 1254439.12.peg.306, 1254439.12.118.peg, 1254439.12.1155.peg, 1254439.12.982_18.peg, 1254439.12.427.peg, 1254439.12.263_15.peg, 1254439.12.264_16.peg, 1254439.12.1299.peg